Dimethylallyl diphosphate biosynthesis in Triticum aestivum

Class: Isoprenoid biosynthesis. Proteins placed by automatic annotation (unreviewed entries).

Other members. Genes: B3VNP2, LOC123055768 (A0A3B5Y233), TraesCS1B02G269500 (A0A3B5YZB8), LOC123182022 (A0A3B5ZVZ8), TraesCS2A02G214200 (A0A3B6AW22), LOC123044608 (A0A3B6C4A1), TraesCS2D02G220000 (A0A3B6DBJ8)
